DTTP biosynthesis in Pseudomonas laurylsulfativorans

Class: Pyrimidine metabolism. Proteins placed by automatic annotation (unreviewed entries).

Member: thymidylate synthase (EC 2.1.1.45). Genes: thyA (B0D71_16700, A0A2S3VMI3)
  dUMP + (6R)-5,10-methylene-5,6,7,8-tetrahydrofolate = 7,8-dihydrofolate + dTMP [RHEA:12104]
